Organism: Spirodela polyrhiza
Source: MapMan bin assignment (PLAZA 5.0)

Genes assigned to this bin (11):
Spipo0G0138300, Spipo0G0177000, Spipo10G0023000, Spipo12G0015100, Spipo18G0034900, Spipo19G0034700, Spipo25G0005800, Spipo25G0017500, Spipo28G0003900, Spipo3G0094800, Spipo7G0049300

MapMan bin: External stimuli response > light > UV-A/blue light > cryptochrome-mediated photoperception > transcriptional regulator (CIB)
Identifier: 26.1.2.1.2
Parent bin: External stimuli response > light > UV-A/blue light > cryptochrome-mediated photoperception
